Cationic antimicrobial peptide (CAMP) resistance - Lacticaseibacillus casei 12A
KEGG pathway lcx01503
Organism: Lacticaseibacillus casei 12A (Prokaryotes > Bacteria > Bacilli > Lacticaseibacillus)
Derived from the reference map by orthology, which does not show that the pathway is active here.
Class: Human Diseases > Drug resistance: antimicrobial

Cationic antimicrobial peptides (CAMPs) play an important role in host defense against microbial infection and are key components of the innate immune response. These are found among all classes of life ranging from prokaryotes to humans. In addition to the natural peptides, thousands of synthetic variants have been produced. CAMPs weaken the integrity of the bacterial inner and outer membranes and subsequently kill bacterial cells. On the other hand, bacteria have developed a number of mechanisms against CAMPs. These resistance mechanisms include decreased affinity to CAMPs by substitution of anionic cell surface constituents with cationic molecules; biosynthesis and crosslinking of cell envelope components; external trapping mechanisms that bind or neutralize the CAMPs by direct secretion of proteins, or the release of CAMPs binding molecules from the host cell surface; membrane efflux pumps; and production of peptidases.

[Interactions and regulation (reference wiring, genes placed by orthology)]
* Key: -> activation, -| inhibition, => induced expression, =| repressed expression, --- binding, -+- dissociation, ..> indirect effect, -/- lost interaction, ... state change.
* LCA12A_0799 [dltD] --- LCA12A_0797 [dltB]
* LCA12A_0798 [dltC] --- D-Alanine

[Genes]
* LCA12A_0863: N-acetylmuramoyl-L-alanine amidase [K01448; EC 3.5.1.28]
* LCA12A_0498: serine protease [K04771; EC 3.4.21.107]
* LCA12A_0796: D-alanine--poly(phosphoribitol) ligase subunit 1 [K03367; EC 6.1.1.13]
* LCA12A_0797: D-alanyl transfer protein [K03739]
* LCA12A_0798: D-alanine--poly(phosphoribitol) ligase subunit 2 [K14188; EC 6.1.1.13]
* LCA12A_0799: poly(glycerophosphate chain) D-alanine transfer protein [K03740]
* LCA12A_2706: class II lysyl-tRNA synthetase [K14205; EC 2.3.2.3]
